Organism: Setaria italica. Proteins placed by automatic annotation (unreviewed entries).

Member: prostaglandin-E synthase (EC 5.3.99.3). Genes: LOC101778815 (K3XK58)
  prostaglandin H2 = prostaglandin E2 [RHEA:12893]
  prostaglandin H2 = (12S)-hydroxy-(5Z,8E,10E)-heptadecatrienoate + malonaldehyde [RHEA:48644]

Pathway: prostaglandin biosynthesis (lipid metabolism) in Setaria italica.
